Roseitalea-porphyridii (paromita98/RECONSTRUCTION-OF-GENOME-SCALE-METABOLIC-MODEL): reductive monocarboxylic acid cycle
Organism: Roseitalea porphyridii
3 reactions.

1. pyruvate ferredoxin oxidoreductase (rxn05938_c0), EC 1.2.7.1, 1.2.7.2
   H+ + CO2 + Acetyl-CoA + 2 Reducedferredoxin ⇌ Pyruvate + CoA + 2 Oxidizedferredoxin  (cytosol)

2. PDH2 (rxn10951_c0), EC 1.2.7.1, 1.2.7.2
   2 H+ + Pyruvate + CoA + FMN → CO2 + Acetyl-CoA + FMNH2  (cytosol)

3. 2-oxobutanoate:ferredoxin 2-oxidoreductase (CoA-propionylating) (rxn05940_c0), EC 1.2.7.1, 1.2.7.2
   CoA + 2-Oxobutyrate + 2 Oxidizedferredoxin → H+ + CO2 + Propionyl-CoA + 2 Reducedferredoxin  (cytosol)